Tyrosine, Tryptophan, and Phenylalanine Metabolism in Vibrio natriegens NBRC 15636 = ATCC 14048 = DSM 759
Subsystem of modelc (27410/27410-2020-group-project-group-7_vibrio-natriegens), a genome-scale metabolic model of Vibrio natriegens NBRC 15636 = ATCC 14048 = DSM 759. It holds 22 reactions and 28 genes.
The model file names no subsystems; reactions are grouped by the subsystem or pathway that their identifiers have in BiGG, VMH, KEGG or MetaCyc, so a group may be only a fragment of its pathway.

- D-Erythrose 4-phosphate + H2O + Phosphoenolpyruvate -> 2-Dehydro-3-deoxy-D-arabino-heptonate 7-phosphate + Phosphate in the cytosol. 3-deoxy-D-arabino-heptulosonate 7-phosphate synthetase (EC 2.5.1.54), encoded by WP_014233807.1 or WP_020333311.1 or WP_020335936.1.
- 2-Dehydro-3-deoxy-D-arabino-heptonate 7-phosphate -> 3-Dehydroquinate + Phosphate in the cytosol. 3-dehydroquinate synthase (EC 4.2.3.4), encoded by WP_020334612.1.
- 3-Dehydroquinate -> 3-Dehydroshikimate + H2O in the cytosol. 3-dehydroquinate dehydratase, irreversible (EC 4.2.1.10), encoded by WP_014233259.1 or WP_020334239.1.
- 3-Dehydroshikimate + H+ + Nicotinamide adenine dinucleotide phosphate - reduced <-> Nicotinamide adenine dinucleotide phosphate + Shikimate in the cytosol. Shikimate dehydrogenase (EC 1.1.1.282), encoded by WP_020333538.1.
- ATP + Shikimate -> ADP + H+ + Shikimate 5-phosphate in the cytosol. Shikimate kinase (EC 2.7.1.71), encoded by WP_014233147.1.
- Phosphoenolpyruvate + Shikimate 5-phosphate <-> 5-O-(1-Carboxyvinyl)-3-phosphoshikimate + Phosphate in the cytosol. 3-phosphoshikimate 1-carboxyvinyltransferase (EC 2.5.1.19), encoded by WP_014231325.1.
- 5-O-(1-Carboxyvinyl)-3-phosphoshikimate -> Chorismate + Phosphate in the cytosol. Chorismate synthase (EC 4.2.3.5), encoded by WP_014232622.1.
- Chorismate + L-Glutamine -> Anthranilate + L-Glutamate + H+ + Pyruvate in the cytosol. Anthranilate synthase (EC 4.1.3.27), encoded by WP_014233193.1 or WP_020334221.1 or WP_020335571.1 or (WP_020335570.1 and WP_020335571.1).
- Anthranilate + 5-Phospho-alpha-D-ribose 1-diphosphate -> Diphosphate + N-(5-Phospho-D-ribosyl)anthranilate in the cytosol. Anthranilate phosphoribosyltransferase (EC 2.4.2.18), encoded by WP_020334956.1 or WP_020335571.1.
- N-(5-Phospho-D-ribosyl)anthranilate -> 1-(2-Carboxyphenylamino)-1-deoxy-D-ribulose 5-phosphate in the cytosol. Phosphoribosylanthranilate isomerase (irreversible) (EC 5.3.1.24), encoded by WP_020335572.1.
- 1-(2-Carboxyphenylamino)-1-deoxy-D-ribulose 5-phosphate + H+ -> C'-(3-Indolyl)-glycerol 3-phosphate + CO2 + H2O in the cytosol. Indole-3-glycerol-phosphate synthase (EC 4.1.1.48), encoded by WP_020335572.1.
- C'-(3-Indolyl)-glycerol 3-phosphate + L-Serine -> Glyceraldehyde 3-phosphate + H2O + L-Tryptophan in the cytosol. Tryptophan synthase (indoleglycerol phosphate) (EC 4.2.1.20), encoded by WP_020335269.1 or (WP_014232411.1 and WP_020335573.1).
- H2O + L-Tryptophan <-> Indole + Ammonium + Pyruvate in the cytosol. Tryptophanase (L-tryptophan) (EC 4.1.99.1), encoded by WP_020333497.1.
- Indole + L-Serine -> H2O + L-Tryptophan in the cytosol. Tryptophan synthase (indole) (EC 4.2.1.20), encoded by WP_020335269.1 or (WP_014232411.1 and WP_020335573.1).
- C'-(3-Indolyl)-glycerol 3-phosphate -> Glyceraldehyde 3-phosphate + Indole in the cytosol. Tryptophan synthase (indoleglycerol phosphate) (EC 4.2.1.20), encoded by WP_020335269.1 or (WP_014232411.1 and WP_020335573.1).
- 2-Oxoglutarate + L-Phenylalanine <-> L-Glutamate + Phenylpyruvate in the cytosol. Phenylalanine transaminase (EC 2.6.1.9), encoded by WP_014232358.1 or WP_020335346.1 or WP_024372629.1 or WP_024372863.1 or WP_031334744.1.
- 2-Oxoglutarate + L-Tyrosine <-> 3-(4-Hydroxyphenyl)pyruvate + L-Glutamate in the cytosol. Tyrosine transaminase (EC 2.6.1.1, 2.6.1.5, 2.6.1.57), encoded by WP_014232358.1 or WP_024372863.1 or WP_031334744.1.
- 3-(4-Hydroxyphenyl)pyruvate + Coenzyme A + Ferredoxin (oxidized form 4:2) <-> CO2 + H+ + 4 Hydroxyphenylacetyl CoA C29H42N7O18P3S + Ferredoxin (reduced form 4:2) in the cytosol. Indolepyruvate ferredoxin oxidoreductase (hydroxyphenylpyvurate), encoded by WP_014231265.1.
- Coenzyme A + Phenylpyruvate + Ferredoxin (oxidized form 4:2) <-> CO2 + H+ + Phenylacetyl-CoA + Ferredoxin (reduced form 4:2) in the cytosol. Indolepyruvate ferredoxin oxidoreductase (phenylpyvurate), encoded by WP_014231265.1.
- Chorismate -> Prephenate in the cytosol. Chorismate mutase (EC 5.4.99.5), encoded by WP_014230880.1 or WP_020335942.1.
- Nicotinamide adenine dinucleotide + Prephenate -> 3-(4-Hydroxyphenyl)pyruvate + CO2 + Nicotinamide adenine dinucleotide - reduced in the cytosol. Prephenate dehydrogenase (EC 1.3.1.12), encoded by WP_014230880.1.
- H+ + Prephenate -> CO2 + H2O + Phenylpyruvate in the cytosol. Prephenate dehydratase (EC 4.2.1.91), encoded by WP_020335942.1.

Genes: WP_020334956.1, WP_020335571.1, WP_014233193.1, WP_020334221.1, WP_020335570.1, WP_014230880.1, WP_020335942.1, WP_014232622.1, WP_014233807.1, WP_020333311.1, WP_020335936.1, WP_020334612.1, WP_014233259.1, WP_020334239.1, WP_020335572.1, WP_014231265.1, WP_014232358.1, WP_020335346.1, WP_024372629.1, WP_024372863.1, WP_031334744.1, WP_014231325.1, WP_020333538.1, WP_014233147.1, WP_020333497.1, WP_020335269.1, WP_014232411.1, WP_020335573.1